KBase model GCF_001281385.1: Glyoxylate and dicarboxylate metabolism
Organism: Candidatus Pseudothioglobus singularis PS1
9 reactions and 11 genes.
The model file names no subsystems; reactions are grouped by the subsystem or pathway that their identifiers have in BiGG, VMH, KEGG or MetaCyc, so a group may be only a fragment of its pathway.

1. (R)-Glycerate:NAD+ oxidoreductase, EC 1.1.1.60
   NAD + Glycerate <=> NADH + H+ + Tartronate semialdehyde  (cytosol)
   Genes: W908_RS00705
   KEGG R01745

2. (R)-Glycerate:NADP+ oxidoreductase, EC 1.1.1.60
   NADP + Glycerate <=> NADPH + H+ + Tartronate semialdehyde  (cytosol)
   Genes: W908_RS00705
   KEGG R01747

3. isocitrate glyoxylate-lyase (succinate-forming), EC 4.1.3.1
   Isocitrate <=> Succinate + Glyoxalate  (cytosol)
   Genes: W908_RS04100
   KEGG R00479

4. aldehyde dehydrogenase (glyoxylate, NAD)
   H2O + NAD + Glyoxalate <=> NADH + 2 H+ + Oxalate  (cytosol)
   Genes: W908_RS05325 and W908_RS00500 and W908_RS03345 and W908_RS00215

5. (3S)-3-carboxy-3-hydroxypropanoyl-CoA glyoxylate-lyase (acetyl-CoA-forming), EC 4.1.3.24
   Malyl-CoA <=> Acetyl-CoA + Glyoxalate  (cytosol)
   Genes: W908_RS06355
   KEGG R00473

6. Formate:NAD+ oxidoreductase, EC 1.17.1.9, 1.2.1.2
   NAD + Formate => NADH + CO2  (cytosol)
   Genes: W908_RS07975
   KEGG R00519

7. 2-Phosphoglycolate phosphohydrolase, EC 3.1.3.18
   H2O + 2-Phosphoglycolate => Phosphate + Glycolate  (cytosol)
   Genes: W908_RS00805 and W908_RS06935
   KEGG R01334

8. Glycolate:oxygen 2-oxidoreductase, EC 1.1.3.15
   O2 + Glycolate => H2O2 + Glyoxalate  (cytosol)
   Genes: W908_RS06435
   KEGG R00475

9. glycolaldehyde:NAD+ oxidoreductase, EC 1.2.1.21
   H2O + NAD + Glycolaldehyde => NADH + 2 H+ + Glycolate  (cytosol)
   KEGG R01333

Genes: W908_RS00705, W908_RS04100, W908_RS05325, W908_RS00500, W908_RS03345, W908_RS00215, W908_RS06435, W908_RS07975, W908_RS00805, W908_RS06935, W908_RS06355